UDP-N-acetyl-alpha-D-glucosamine biosynthesis in Limimaricola cinnabarinus LL-001

Class: Nucleotide-sugar biosynthesis. Proteins placed by automatic annotation (unreviewed entries).

Sub-pathway: UDP-N-acetyl-alpha-D-glucosamine from N-acetyl-alpha-D-glucosamine 1-phosphate
Step 1 of 1: UDP-N-acetylglucosamine diphosphorylase (EC 2.7.7.23); glucosamine-1-phosphate N-acetyltransferase (EC 2.3.1.157). Genes: glmU (MBELCI_1198, U2YJS6)
  N-acetyl-alpha-D-glucosamine 1-phosphate + UTP + H(+) = UDP-N-acetyl-alpha-D-glucosamine + diphosphate [RHEA:13509]
  alpha-D-glucosamine 1-phosphate + acetyl-CoA = N-acetyl-alpha-D-glucosamine 1-phosphate + CoA + H(+) [RHEA:13725]
